Organism: Acanthamoeba castellanii str. Neff. Proteins placed by automatic annotation (unreviewed entries).

Sub-pathway: AMP from adenine
Step 1 of 1: adenine phosphoribosyltransferase (EC 2.4.2.7). Genes: ACA1_360160 (L8HF15)
  AMP + diphosphate = 5-phospho-alpha-D-ribose 1-diphosphate + adenine [RHEA:16609]

Sub-pathway: AMP from adenosine
Step 1 of 1: adenosine kinase (EC 2.7.1.20). Genes: ACA1_351150 (L8GEI1), ACA1_394610 (L8GZM8)
  adenosine + ATP = AMP + ADP + H(+) [RHEA:20824]

Pathway: AMP biosynthesis via salvage pathway (purine metabolism) in Acanthamoeba castellanii str. Neff.
